Nucleotide metabolism > pyrimidines > catabolism
Malus domestica, MapMan bin assignment (PLAZA 5.0)

Identifier: 6.2.4
Parent bin: Nucleotide metabolism > pyrimidines
Child terms with annotated genes: Nucleotide metabolism > pyrimidines > catabolism > 5'-nucleotidase (1); Nucleotide metabolism > pyrimidines > catabolism > cytidine deaminase (2); Nucleotide metabolism > pyrimidines > catabolism > dihydropyrimidine dehydrogenase (PYD1) (2); Nucleotide metabolism > pyrimidines > catabolism > dihydopyrimidine aminohydrolase (PYD2) (1); Nucleotide metabolism > pyrimidines > catabolism > beta-ureidopropionase (PYD3) (2); Nucleotide metabolism > pyrimidines > catabolism > alanine aminotransferase (PYD4) (3); Nucleotide metabolism > pyrimidines > catabolism > pseudouridine catabolic pathway (2)

Nucleotide metabolism > pyrimidines > catabolism > 5'-nucleotidase (1):
MD07G1062700

Nucleotide metabolism > pyrimidines > catabolism > cytidine deaminase (2):
MD15G1205500, MD02G1076800

Nucleotide metabolism > pyrimidines > catabolism > dihydropyrimidine dehydrogenase (PYD1) (2):
MD06G1232500, MD14G1239300

Nucleotide metabolism > pyrimidines > catabolism > dihydopyrimidine aminohydrolase (PYD2) (1):
- MD03G1164800

Nucleotide metabolism > pyrimidines > catabolism > beta-ureidopropionase (PYD3) (2):
- MD05G1048000
- MD10G1054600

Nucleotide metabolism > pyrimidines > catabolism > alanine aminotransferase (PYD4) (3):
- MD04G1170100
- MD12G1184100
- MD15G1330500

Nucleotide metabolism > pyrimidines > catabolism > pseudouridine catabolic pathway (2):
MD11G1196200, MD10G1080400
